N(7)-methylguanine-tRNA biosynthesis in Lactobacillus pasteurii DSM 23907 = CRBIP 24.76

Class: tRNA modification. Proteins placed by automatic annotation (unreviewed entries).

Member: tRNA (guanine(46)-N(7))-methyltransferase (EC 2.1.1.33). Genes: trmB (BN53_06895, I7KM43)
  guanosine(46) in tRNA + S-adenosyl-L-methionine = N(7)-methylguanosine(46) in tRNA + S-adenosyl-L-homocysteine [RHEA:42708]
